AMP biosynthesis via salvage pathway in Acinetobacter wuhouensis

Class: Purine metabolism. Proteins placed by automatic annotation (unreviewed entries).

Sub-pathway: AMP from ADP
Step 1 of 1: adenylate kinase (EC 2.7.4.3). Genes: adk (EXU28_10650, A0A385C766)
  AMP + ATP = 2 ADP [RHEA:12973]
